# Streptomycin biosynthesis - Edwardsiella piscicida EIB202
KEGG pathway etr00521
Organism: Edwardsiella piscicida EIB202 (Prokaryotes > Bacteria > Enterobacteria > Edwardsiella)
Projected from a reference pathway through KEGG orthologs, so not all of it need apply to this organism.
Class: Metabolism > Biosynthesis of other secondary metabolites

Streptomycin is an aminocyclitol-aminoglycoside antibiotic produced by Streptomyces griseus. Streptomycin consists of aminocyclitol (streptidine), 6-deoxyhexose (streptose), and N-methyl-L-glucosamine moieties, which are formed by independent biosynthetic pathways. All of the moieties are derived from D-glucose. The streptidine moiety is synthesized via myo-inositol, which is then oxidized at C-1 and transaminated to give scyllo-inosamine. After phosphorylation, the compound is transamidinated by arginine. The same procedure is repeated at the C-3 position. The streptose moiety is made from D-glucose via a dTDP-glucose pathway. The exact biosynthetic route for the N-methyl-L-glucosamine moiety is unknown, though the biosynthetic gene cluster have been proposed.

dTDP-L-Rha biosynthesis, Glc-1P => dTDP-L-Rha (module M00793, partly present)
1) D-Glucose 1-phosphate => dTDP-glucose. dTTP + D-Glucose 1-phosphate <=> Diphosphate + dTDP-glucose (R02328, EC 2.7.7.24). Catalysed by glucose-1-phosphate thymidylyltransferase: rffH (ETAE_0106).
2) dTDP-glucose => dTDP-4-oxo-6-deoxy-D-glucose. dTDP-glucose <=> dTDP-4-oxo-6-deoxy-D-glucose + H2O (R06513, EC 4.2.1.46). Catalysed by dTDP-glucose 4,6-dehydratase: rffG (ETAE_0105).
3) dTDP-4-oxo-6-deoxy-D-glucose => dTDP-4-dehydro-beta-L-rhamnose. Reaction R06514. No gene is listed for this step.
4) dTDP-4-dehydro-beta-L-rhamnose => dTDP-L-rhamnose. Reaction R02777. No gene is listed for this step.

Further reactions
D-Glucose 1-phosphate <=> D-Glucose 6-phosphate (R08639, EC 5.4.2.2). Catalysed by phosphoglucomutase: ETAE_2605.
1D-myo-Inositol 3-phosphate => myo-Inositol. 1D-myo-Inositol 3-phosphate + H2O <=> myo-Inositol + Orthophosphate (R01187, EC 3.1.3.25). Catalysed by myo-inositol-1(or 4)-monophosphatase: suhB (ETAE_2819).
D-Glucose => D-Glucose 6-phosphate. ATP + D-Glucose <=> ADP + D-Glucose 6-phosphate (R00299, EC 2.7.1.2). Catalysed by glucokinase: glk (ETAE_1144).

Compounds on the reference map, across all species
D-Glucose; D-Glucose 6-phosphate; D-Glucose 1-phosphate; myo-Inositol; Streptomycin; dTDP-4-dehydro-beta-L-rhamnose; 2,4,6/3,5-Pentahydroxycyclohexanone; dTDP-glucose; Streptidine 6-phosphate; Streptomycin 6-phosphate; 1-Amino-1-deoxy-scyllo-inositol; Dihydrostreptomycin 6-phosphate; 1-Amino-1-deoxy-scyllo-inositol 4-phosphate; 1-Guanidino-1-deoxy-scyllo-inositol 4-phosphate; 1D-1-Guanidino-3-amino-1,3-dideoxy-scyllo-inositol; dTDP-L-rhamnose; dTDP-L-dihydrostreptose; 1D-myo-Inositol 3-phosphate; 1-Guanidino-1-deoxy-scyllo-inositol; 1D-1-Guanidino-1-deoxy-3-dehydro-scyllo-inositol; O-(1->4)-alpha-L-Dihydrostreptosyl-streptidine 6-phosphate; NDP-N-methyl-L-glucosamine; N1-Amidinostreptamine 6-phosphate; dTDP-4-oxo-6-deoxy-D-glucose

Drugs
Streptomycin (INN)

Related pathways
Polyketide sugar unit biosynthesis
